Menaquinone biosynthesis in Zobellia amurskyensis

Class: Quinol/quinone metabolism. Proteins placed by automatic annotation (unreviewed entries).

Sub-pathway: menaquinol from 1,4-dihydroxy-2-naphthoate
Step 1 of 2: 1,4-dihydroxy-2-naphthoate polyprenyltransferase (EC 2.5.1.74). Genes: menA (D9O36_01695, A0A7X2ZQI1)
  an all-trans-polyprenyl diphosphate + 1,4-dihydroxy-2-naphthoate + H(+) = a 2-demethylmenaquinol + CO2 + diphosphate [RHEA:26478]
Step 2 of 2: demethylmenaquinone methyltransferase (EC 2.1.1.163). Genes: ubiE (D9O36_09290, A0A7X3D1C9)
  a 2-demethylmenaquinol + S-adenosyl-L-methionine = a menaquinol + S-adenosyl-L-homocysteine + H(+) [RHEA:42640]

Not placed at a step:
Member: 2-succinyl-5-enolpyruvyl-6-hydroxy-3-cyclohexene-1-carboxylic-acid synthase (EC 2.2.1.9). Genes: menD (D9O36_01715, A0A7X3CZY4)
  isochorismate + 2-oxoglutarate + H(+) = 5-enolpyruvoyl-6-hydroxy-2-succinyl-cyclohex-3-ene-1-carboxylate + CO2 [RHEA:25593]
Member: 1,4-dihydroxy-2-naphthoyl-CoA synthase (EC 4.1.3.36). Genes: menB (D9O36_13135, A0A7X2ZUT9)
  2-succinylbenzoyl-CoA + H(+) = 1,4-dihydroxy-2-naphthoyl-CoA + H2O [RHEA:26562]
